KBase model GCF_000967425.1: Nicotinate and nicotinamide metabolism
Organism: Pseudorhizobium banfieldiae
14 reactions and 12 genes.
The model file names no subsystems; reactions are grouped by the subsystem or pathway that their identifiers have in BiGG, VMH, KEGG or MetaCyc, so a group may be only a fragment of its pathway.

1. Nicotinamide ribonucleotide phosphohydrolase, EC 3.1.3.5
   H2O + Nicotinamide ribonucleotide → Phosphate + N-Ribosylnicotinamide  (cytosol)
   Genes: NT26_RS13040
   KEGG R02323

2. N-Ribosylnicotinamide:orthophosphate ribosyltransferase, EC 2.4.2.1
   Phosphate + N-Ribosylnicotinamide ⇌ H+ + Nicotinamide + Ribose 1-phosphate  (cytosol)
   Genes: NT26_RS19805
   KEGG R02294

3. Nicotinamide amidohydrolase, EC 3.5.1.19, 3.5.1.4
   H2O + Nicotinamide → NH3 + Niacin  (cytosol)
   Genes: NT26_RS10180
   KEGG R01268

4. Nicotinate D-ribonucleoside:orthophosphate ribosyltransferase, EC 2.4.2.1
   Phosphate + Nicotinate D-ribonucleoside ⇌ H+ + Niacin + Ribose 1-phosphate  (cytosol)
   Genes: NT26_RS19805
   KEGG R02295

5. Nicotinate D-ribonucleotide:diphosphate phosphoribosyltransferase, EC 2.4.2.11
   PPi + Nicotinate ribonucleotide ⇌ PRPP + Niacin  (cytosol)
   Genes: NT26_RS19485
   KEGG R01724

6. Nicotinate-nucleotide:pyrophosphate phosphoribosyltransferase (carboxylating), EC 2.4.2.19
   H+ + PRPP + Quinolinate → CO2 + PPi + Nicotinate ribonucleotide  (cytosol)
   KEGG R03348

7. Nicotinate D-ribonucleotide phosphohydrolase, EC 3.1.3.5
   H2O + Nicotinate ribonucleotide → Phosphate + Nicotinate D-ribonucleoside  (cytosol)
   Genes: NT26_RS13040
   KEGG R03346

8. ATP:nicotinamide-nucleotide adenylyltransferase, EC 2.7.7.1, 2.7.7.18
   ATP + Nicotinate ribonucleotide ⇌ PPi + Deamido-NAD  (cytosol)
   Genes: NT26_RS15150
   KEGG R03005

9. Deamido-NAD+:L-glutamine amido-ligase (AMP-forming), EC 6.3.5.1
   H2O + ATP + L-Glutamine + Deamido-NAD → NAD + PPi + AMP + L-Glutamate + 2 H+  (cytosol)
   Genes: NT26_RS08165
   KEGG R00257

10. deamido-NAD+:ammonia ligase (AMP-forming), EC 6.3.1.5, 6.3.5.1
   ATP + NH3 + Deamido-NAD → NAD + PPi + AMP + 2 H+  (cytosol)
   Genes: NT26_RS05845 and NT26_RS08165 and NT26_RS00335
   KEGG R00189

11. NADPH:NAD+ oxidoreductase (B-specific), EC 1.6.1.1, 1.6.1.2, 1.6.1.3
   NAD + NADPH ⇌ NADH + NADP  (cytosol)
   Genes: NT26_RS09710 or NT26_RS13260 or NT26_RS13265
   KEGG R00112

12. ATP:NAD+ 2'-phosphotransferase, EC 2.7.1.23
   ATP + NAD ⇌ NADP + ADP + H+  (cytosol)
   Genes: NT26_RS06410
   KEGG R00104

13. L-aspartate:NAD+ oxidoreductase (deaminating), EC 1.4.1.21
   NAD + L-Aspartate → NADH + 2 H+ + Iminoaspartate  (cytosol)
   KEGG R07410

14. glycerone phosphate:iminosuccinate alkyltransferase (cyclizing), EC 2.5.1.72
   Glycerone-phosphate + Iminoaspartate → 2 H2O + Phosphate + Quinolinate  (cytosol)
   KEGG R04292

Genes: NT26_RS13040, NT26_RS08165, NT26_RS10180, NT26_RS15150, NT26_RS19805, NT26_RS09710, NT26_RS13260, NT26_RS13265, NT26_RS19485, NT26_RS06410, NT26_RS05845, NT26_RS00335